Cysteine Metabolism in Chryseobacterium formosense LMG 24722
Subsystem of EMBL GEMs Chryseobacterium formosense LMG 24722, a genome-scale metabolic model of Chryseobacterium formosense LMG 24722. It holds 9 reactions and 16 genes.
The model file names no subsystems; reactions are grouped by the subsystem or pathway that their identifiers have in BiGG, VMH, KEGG or MetaCyc, so a group may be only a fragment of its pathway.

1. Alanyl aminopeptidase (cys-gly) (AMPTASECG), EC 3.4.13.18
   Cys-Gly + H2O => L-Cysteine + Glycine  (cytosol)
   Genes: WP_034673312.1 or WP_034674185.1 or WP_034675771.1 or WP_034676684.1

2. Cysteine Desulfhydrase (CYSDS), EC 4.4.1.8
   L-Cysteine + H2O => Hydrogen sulfide + Ammonium + Pyruvate  (cytosol)
   Genes: WP_034677168.1 or WP_034677598.1 or WP_034678307.1

3. Cysteine synthase (CYSS), EC 2.5.1.65
   O-Acetyl-L-serine + Hydrogen sulfide => Acetate + L-Cysteine + H+  (cytosol)
   Genes: WP_034675990.1

4. Cysteine desulfurase (CYSDSF)
   L-Cysteine => L-Alanine + Sulfur  (cytosol)
   Genes: WP_034676684.1

5. Sulfate adenyltransferase (SADT2), EC 2.7.7.4
   ATP + GTP + H2O + Sulfate => Adenosine 5'-phosphosulfate + GDP + Phosphate + Diphosphate  (cytosol)
   Genes: WP_034679141.1 or (WP_034678638.1 and WP_034678639.1)

6. Adenylyl-sulfate kinase (ADSK), EC 2.7.1.25
   Adenosine 5'-phosphosulfate + ATP => ADP + H+ + 3'-Phosphoadenylyl sulfate  (cytosol)
   Genes: WP_034672532.1 or (WP_034678638.1 and WP_034678639.1)

7. Phosphoadenylyl-sulfate reductase (thioredoxin) (PAPSR), EC 1.8.4.8
   3'-Phosphoadenylyl sulfate + Reduced thioredoxin => 2 H+ + Adenosine 3',5'-bisphosphate + Sulfite + Oxidized thioredoxin  (cytosol)
   Genes: WP_034676676.1

8. 3',5'-bisphosphate nucleotidase (BPNT), EC 3.1.3.7
   H2O + Adenosine 3',5'-bisphosphate => AMP + Phosphate  (cytosol)
   Genes: WP_034672852.1

9. Serine O-acetyltransferase (SERAT), EC 2.3.1.30
   Acetyl-CoA + L-Serine <=> O-Acetyl-L-serine + CoA  (cytosol)
   Genes: WP_034677689.1 or WP_034678287.1